Sostdc1
Organism: Rattus norvegicus (translated from human by orthology)
Identifier: Q642G2
Protein name: Sclerostin domain-containing protein 1

Regulation collected from pathway and interaction resources:
- A6KKY0 activates Sostdc1 [HPRD, Wang; PMID 14623234, 15020244]
- Nfil3 (Nuclear factor interleukin-3-regulated protein) represses transcription of Sostdc1 [SIGNOR; PMID 25338303]
- Binding partners, no direction known: Bmp4 [BioGRID, HPRD; PMID 15020244]